One subsystem of EMBL GEMs Aidingimonas halophila DSM 19219, a genome-scale metabolic model of Aidingimonas halophila DSM 19219: 3 reactions and 2 genes.
The model file names no subsystems; reactions are grouped by the subsystem or pathway that their identifiers have in BiGG, VMH, KEGG or MetaCyc, so a group may be only a fragment of its pathway.

- H2O + NAD+ + 2-Hydroxy-5-carboxymethylmuconate-Semialdehyde -> 2 H+ + NADH + 5-Carboxymethyl-2-hydroxymuconate in the cytosol. 4 carboxy 2 hydroxymuconate 6 semialdehyde dehydrogenase (EC 1.2.1.60), no gene assigned.
- 5-Carboxymethyl-2-hydroxymuconate -> 5-Carboxy-2-oxohept-3-enedioate in the cytosol. 5 carboxymethyl 2 hydroxymuconate delta isomerase (EC 5.3.3.10), no gene assigned.
- 2-Hydroxyhepta-2-4-dienedioate <-> 2-Oxohept-3-ene-1,7-dioate in the cytosol. 2-hydroxyhepta-2,4-diene-1,7-dioate isomerase, encoded by WP_092569056.1 or WP_092571991.1.

Subsystem: Tyrosine metabolism